Organism: Camelus dromedarius. Proteins placed by automatic annotation (unreviewed entries).

Member: thymidylate synthase (EC 2.1.1.45). Genes: Cadr_000028558 (A0A5N4CHK3), Cadr_000011000 (A0A5N4DTB4)
  dUMP + (6R)-5,10-methylene-5,6,7,8-tetrahydrofolate = 7,8-dihydrofolate + dTMP [RHEA:12104]
Other members. Genes: Cadr_000028558 (A0A5N4CHC7)

Pathway: dTTP biosynthesis (pyrimidine metabolism) in Camelus dromedarius.
